Organism: Lachnoanaerobaculum gingivalis. Proteins placed by automatic annotation (unreviewed entries).

Sub-pathway: L-histidine from 5-phospho-alpha-D-ribose 1-diphosphate
Step 3 of 9: phosphoribosyl-AMP cyclohydrolase (EC 3.5.4.19). Genes: EHV10_09795 (A0A3P3QVB1)
  1-(5-phospho-beta-D-ribosyl)-5'-AMP + H2O = 1-(5-phospho-beta-D-ribosyl)-5-[(5-phospho-beta-D-ribosylamino)methylideneamino]imidazole-4-carboxamide [RHEA:20049]

Pathway: L-histidine biosynthesis (amino-acid biosynthesis) in Lachnoanaerobaculum gingivalis.
